1-deoxy-D-xylulose 5-phosphate biosynthesis in Notoacmeibacter marinus

Class: Metabolic intermediate biosynthesis. Proteins placed by automatic annotation (unreviewed entries).

Sub-pathway: 1-deoxy-D-xylulose 5-phosphate from D-glyceraldehyde 3-phosphate and pyruvate
Step 1 of 1: 1-deoxy-D-xylulose-5-phosphate synthase (EC 2.2.1.7). Genes: dxs (B7H23_02770, A0A231V1A0)
  D-glyceraldehyde 3-phosphate + pyruvate + H(+) = 1-deoxy-D-xylulose 5-phosphate + CO2 [RHEA:12605]
